RNA degradation - Streptococcus anginosus SA1
KEGG pathway sans03018
Organism: Streptococcus anginosus SA1 (Prokaryotes > Bacteria > Bacilli > Streptococcus)
Genes are placed on KEGG's reference pathway by orthology. The organism may not use every step.
Class: Genetic Information Processing > Folding, sorting and degradation

The correct processing, quality control and turnover of cellular RNA molecules are critical to many aspects in the expression of genetic information. In eukaryotes, two major pathways of mRNA decay exist and both pathways are initiated by poly(A) shortening of the mRNA. In the 5' to 3' pathway, this is followed by decapping which then permits the 5' to 3' exonucleolytic degradation of transcripts. In the 3' to 5' pathway, the exosome, a large multisubunit complex, plays a key role. The exosome exists in archaeal cells, too. In bacteria, endoribonuclease E, a key enzyme involved in RNA decay and processing, organizes a protein complex called degradosome. RNase E or R interacts with the phosphate-dependent exoribonuclease polynucleotide phosphorylase, DEAD-box helicases, and additional factors in the RNA-degrading complex.

[Genes]
  DK43_05290: enolase [K01689; EC 4.2.1.11]
  DK43_01935: polynucleotide phosphorylase [K00962; EC 2.7.7.8]
  DK43_05930: ribonuclease R [K12573; EC 3.1.13.1]
  DK43_03170: RNA helicase [K05592; EC 5.6.2.7]
  DK43_08225: ribonuclease [K18682; EC 3.1.-.-]
  DK43_01355: ribonuclease J [K12574; EC 3.1.-.-]
  DK43_06585: ribonuclease J [K12574; EC 3.1.-.-]
  DK43_04410: 6-phosphofructokinase [K00850; EC 2.7.1.11]
  dnaK (DK43_02135): molecular chaperone DnaK [K04043]
  groEL (DK43_08910): molecular chaperone GroEL [K04077; EC 5.6.1.7]
